Cell wall organisation > sporopollenin > export > sporopollenin precursor exporter
Pisum sativum, MapMan bin assignment (PLAZA 5.0)

Identifier: 21.8.2.1
Parent bin: Cell wall organisation > sporopollenin > export

Genes assigned to this bin (2):
- Psat0s4150g0240
- Psat0s3858g0080
